Aminobenzoate degradation - Vibrio ziniensis
KEGG pathway vzi00627
Organism: Vibrio ziniensis (Prokaryotes > Bacteria > other Gammaproteobacteria > Vibrio)
Genes are placed on KEGG's reference pathway by orthology. The organism may not use every step.
Only part of this genome's gene assignments is listed here.
Class: Metabolism > Xenobiotics biodegradation and metabolism

[Reactions]
Benzoyl phosphate => Benzoate. Benzoyl phosphate + H2O <=> Benzoate + Orthophosphate (R01421, EC 3.6.1.7). Catalysed by acylphosphatase: yccX (G5S32_06735).
3,4-Dihydroxybenzoate => 4-Carboxy-2-hydroxymuconate semialdehyde. 3,4-Dihydroxybenzoate + Oxygen <=> 4-Carboxy-2-hydroxymuconate semialdehyde (R01632, EC 1.13.11.8). Catalysed by protocatechuate 4,5-dioxygenase, alpha chain: G5S32_20195; protocatechuate 4,5-dioxygenase, beta chain: G5S32_20190.
Phenol => 4-Hydroxybenzoate. 4-Hydroxybenzoate <=> Phenol + CO2 (R01238, EC 4.1.1.61). Catalysed by flavin prenyltransferase: G5S32_01625.
Benzamide => Benzoate. Benzamide + H2O <=> Benzoate + Ammonia (R05590, EC 3.5.1.4). Catalysed by amidase: G5S32_06330.
3-O-Methylgallate => 2-Pyrone-4,6-dicarboxylate. 3-O-Methylgallate + Oxygen <=> 2-Pyrone-4,6-dicarboxylate + Methanol (R04280, EC 1.13.11.8). Catalysed by protocatechuate 4,5-dioxygenase, alpha chain: G5S32_20195; protocatechuate 4,5-dioxygenase, beta chain: G5S32_20190.
3-Hydroxy-5-oxohexanoate => 3-Hydroxy-5-oxohexanoyl-CoA. 3-Hydroxy-5-oxohexanoate + Acetyl-CoA <=> 3-Hydroxy-5-oxohexanoyl-CoA + Acetate (R07832, EC 2.8.3.8). Catalysed by acetate CoA/acetoacetate CoA-transferase alpha subunit: G5S32_06545, G5S32_20495; acetate CoA/acetoacetate CoA-transferase beta subunit: G5S32_06550.
Gallate => (1E)-4-Oxobut-1-ene-1,2,4-tricarboxylate. Gallate + Oxygen <=> (1E)-4-Oxobut-1-ene-1,2,4-tricarboxylate (R09565, EC 1.13.11.8). Catalysed by protocatechuate 4,5-dioxygenase, alpha chain: G5S32_20195; protocatechuate 4,5-dioxygenase, beta chain: G5S32_20190.
3-O-Methylgallate => 4-Carboxy-2-hydroxy-6-methoxy-6-oxohexa-2,4-dienoate. 3-O-Methylgallate + Oxygen <=> 4-Carboxy-2-hydroxy-6-methoxy-6-oxohexa-2,4-dienoate (R09272, EC 1.13.11.8). Catalysed by protocatechuate 4,5-dioxygenase, alpha chain: G5S32_20195; protocatechuate 4,5-dioxygenase, beta chain: G5S32_20190.
2-Hydroxy-2-hydropyrone-4,6-dicarboxylate + NAD+ <=> 2-Pyrone-4,6-dicarboxylate + NADH + H+ (R04278, EC 1.1.1.312). Catalysed by 2-hydroxy-4-carboxymuconate semialdehyde hemiacetal dehydrogenase: G5S32_20230.
2-Hydroxy-2-hydropyrone-4,6-dicarboxylate + NADP+ <=> 2-Pyrone-4,6-dicarboxylate + NADPH + H+ (R04279, EC 1.1.1.312). Catalysed by 2-hydroxy-4-carboxymuconate semialdehyde hemiacetal dehydrogenase: G5S32_20230.
